One subsystem of EMBL GEMs Desulfovibrio aminophilus DSM 12254, a genome-scale metabolic model of Desulfovibrio aminophilus DSM 12254: 4 reactions and 5 genes.
The model file names no subsystems; reactions are grouped by the subsystem or pathway that their identifiers have in BiGG, VMH, KEGG or MetaCyc, so a group may be only a fragment of its pathway.

- L-Malate + NAD+ => CO2 + NADH + Pyruvate in the cytosol. Malic enzyme (NAD) (EC 1.1.1.39), encoded by WP_027175709.1.
- L-Malate + NADP+ => CO2 + NADPH + Pyruvate in the cytosol. Malic enzyme (NADP) (EC 1.1.1.40), encoded by WP_027175709.1.
- H2O + Diphosphate => H+ + 2 Phosphate in the cytosol. Inorganic diphosphatase (EC 3.6.1.1), encoded by WP_027174910.1 or WP_027175081.1 or WP_027175894.1 or WP_027176595.1.
- H2O + Inorganic triphosphate => H+ + Phosphate + Diphosphate in the cytosol. Inorganic triphosphatase (EC 3.6.1.25), encoded by WP_027174910.1.

Subsystem: Anaplerotic Reactions